Glycerophospholipid metabolism in Junco hyemalis

Class: Membrane lipid metabolism. Proteins placed by automatic annotation (unreviewed entries).

Member: glycerone-phosphate O-acyltransferase (EC 2.3.1.42). Genes: ENSJHYG00000007026.1 (A0A8C5ITQ4)
  dihydroxyacetone phosphate + an acyl-CoA = a 1-acylglycerone 3-phosphate + CoA [RHEA:17657]
  dihydroxyacetone phosphate + hexadecanoyl-CoA = 1-hexadecanoylglycerone 3-phosphate + CoA [RHEA:40715]
Member: glycerone-phosphate O-acyltransferase (EC 2.3.1.42). Genes: ENSJHYG00000007026.1 (A0A8C5NM41)
  dihydroxyacetone phosphate + hexadecanoyl-CoA = 1-hexadecanoylglycerone 3-phosphate + CoA [RHEA:40715]
  dihydroxyacetone phosphate + an acyl-CoA = a 1-acylglycerone 3-phosphate + CoA [RHEA:17657]
